External stimuli response > light
Oryza brachyantha, MapMan bin assignment (PLAZA 5.0)

Identifier: 26.1
Parent bin: External stimuli response
Child terms with annotated genes: External stimuli response > light > red/far red light (12); External stimuli response > light > UV-A/blue light (31); External stimuli response > light > UV-B light (4)

External stimuli response > light > red/far red light (12):
LOC102702351, LOC102709660, LOC102710675, LOC102717140, LOC102721063, OB01G21830, OB03G24740, OB03G43250, OB05G12600, OB05G21580, OB05G34000, OB07G12160

External stimuli response > light > UV-A/blue light (31):
LOC102700386 LOC102701376 LOC102702544 LOC102703956 LOC102704550 LOC102705273 LOC102711227 LOC102711960 LOC102714051 LOC102716816 LOC102716844 LOC102718370 LOC102722309 OB0112G10060 OB02G13370 OB02G28920 OB03G15700 OB03G36770 OB04G15460 OB04G16610 OB04G18940 OB05G10240 OB06G28840 OB06G31370 OB07G14580
OB08G25860 OB08G27870 OB09G21960 OB10G17400 OB11G19520 OB12G10010

External stimuli response > light > UV-B light (4):
- LOC102714430 (ultraviolet-B receptor UVR8)
- OB01G14600
- OB02G17160
- OB04G20490
